Pathway: Bacterial secretion system - Desulfosporosinus orientis
KEGG pathway dor03070
Organism: Desulfosporosinus orientis (Prokaryotes > Bacteria > Clostridia > Desulfosporosinus)
Projected from a reference pathway through KEGG orthologs, so not all of it need apply to this organism.
Class: Environmental Information Processing > Membrane transport

Genes:
  Desor_1006: prepilin-type N-terminal cleavage/methylation domain-containing protein [K02456]
  Desor_1013: prepilin-type N-terminal cleavage/methylation domain-containing protein [K02456]
  Desor_0930: protein-export membrane protein, SecD/SecF family [K03072]
  Desor_0931: protein-export membrane protein, SecD/SecF family [K03074]
  Desor_0233: preprotein translocase, SecE subunit [K03073]
  Desor_5456: protein translocase, SecG subunit [K03075]
  Desor_0267: preprotein translocase, SecY subunit [K03076]
  Desor_0927: preprotein translocase, YajC subunit [K03210]
  Desor_5638: preprotein translocase subunit YidC [K03217]
  Desor_4179: membrane protein insertase, YidC/Oxa1 family, C-terminal domain protein [K03217]
  Desor_5494: preprotein translocase, SecA subunit [K03070; EC 7.4.2.8]
  Desor_4696: signal recognition particle-docking protein FtsY [K03110]
  Desor_4691: signal recognition particle protein [K03106; EC 3.6.5.4]
  Desor_1329: twin arginine-targeting protein translocase, TatA/E family [K03116]
  Desor_3831: twin arginine-targeting protein translocase, TatA/E family [K03116]
  Desor_3143: twin arginine-targeting protein translocase, TatA/E family [K03116]
  Desor_1302: Sec-independent protein secretion pathway component [K03116]
  Desor_1301: twin arginine targeting protein translocase subunit TatC [K03118]
